Prephenate biosynthesis in Bordetella genomosp. 4

Class: Metabolic intermediate biosynthesis. Proteins placed by automatic annotation (unreviewed entries).

Sub-pathway: prephenate from chorismate
Step 1 of 1: chorismate mutase (EC 5.4.99.5); prephenate dehydratase (EC 4.2.1.51). Genes: CAL20_08575 (A0A261U777)
  chorismate = prephenate [RHEA:13897]
  prephenate + H(+) = 3-phenylpyruvate + CO2 + H2O [RHEA:21648]
